Disease: developmental delay and seizures with or without movement abnormalities
Species: Mus musculus
Database: Rat Genome Database disease ontology annotations
Description: A syndromic intellectual disability characterized by global developmental delay, variable intellectual disability, and early-onset seizures with a myoclonic component that has material basis in heterozygous mutation in the DHDDS gene on chromosome 1p36.
Identifier: DOID:0080473
Synonyms: DEDSM
Parent terms: is a autosomal dominant disease; is a syndromic intellectual disability; is a epilepsy
Evidence codes: ISO sequence orthology

Genes annotated directly (2):
- Dhtkd1 (dehydrogenase E1 and transketolase domain containing 1): ISO from ClinVar PMID:25741868
- Dhdds (dehydrodolichyl diphosphate synthase): ISO from OMIM; ISO from ClinVar PMID:21295282
